MapMan bin: Redox homeostasis > glutathione-based redox regulation > glutathione S-transferase activities > class theta glutathione S-transferase
Species: Lotus japonicus
Database: MapMan bin assignment (PLAZA 5.0)
Identifier: 10.3.3.2
Parent bin: Redox homeostasis > glutathione-based redox regulation > glutathione S-transferase activities

Genes assigned to this bin (2):
- Lj4g0020288
- Lj4g0009463
